Organism: Capnocytophaga endodontalis. Proteins placed by automatic annotation (unreviewed entries).

Sub-pathway: acetyl-CoA from acetate
Step 1 of 2: acetate kinase (EC 2.7.2.1). Genes: ackA (CBG49_09770, A0A1Z4BPW9)
  acetate + ATP = acetyl phosphate + ADP [RHEA:11352]
Step 2 of 2: phosphate acetyltransferase (EC 2.3.1.8). Genes: CBG49_09765 (A0A1Z4BQ33)
  acetyl-CoA + phosphate = acetyl phosphate + CoA [RHEA:19521]

Pathway: acetyl-CoA biosynthesis (metabolic intermediate biosynthesis) in Capnocytophaga endodontalis.
